Pathway: Novobiocin biosynthesis - Shigella sp. PAMC 28760
KEGG pathway shq00401
Organism: Shigella sp. PAMC 28760 (Prokaryotes > Bacteria > Enterobacteria > Shigella)
Genes are placed on KEGG's reference pathway by orthology. The organism may not use every step.
Class: Metabolism > Biosynthesis of other secondary metabolites

## Reactions
- L-Tyrosine <=> 3-(4-Hydroxyphenyl)pyruvate. L-Tyrosine + 2-Oxoglutarate <=> 3-(4-Hydroxyphenyl)pyruvate + L-Glutamate (R00734, EC 2.6.1.1, 2.6.1.57, 2.6.1.9). Catalysed by aspartate aminotransferase: A0259_08745; histidinol-phosphate aminotransferase: A0259_13925; aromatic-amino-acid transaminase: A0259_01880.
- Prephenate => 3-(4-Hydroxyphenyl)pyruvate. Prephenate + NAD+ <=> 3-(4-Hydroxyphenyl)pyruvate + CO2 + NADH + H+ (R01728, EC 1.3.1.12). Catalysed by chorismate mutase / prephenate dehydrogenase: tyrA (A0259_16755).
